EMBL GEMs Acholeplasma brassicae O502: Murein Recycling
Organism: Acholeplasma brassicae O502
4 reactions and 2 genes.
The model file names no subsystems; reactions are grouped by the subsystem or pathway that their identifiers have in BiGG, VMH, KEGG or MetaCyc, so a group may be only a fragment of its pathway.

1. GlcNAc-anhMurNAc transport in via proton symport (periplasm) (AGMt2pp)
   N-Acetyl-D-glucosamine(anhydrous)N-Acetylmuramic acid [periplasm] + H+ [periplasm] → N-Acetyl-D-glucosamine(anhydrous)N-Acetylmuramic acid [cytosol] + H+ [cytosol]

2. N-Acetyl-D-glucosamine(anhydrous)N-Acetylmuramyl beta -1,4-N-acetylglucosaminidase (AGMH)
   N-Acetyl-D-glucosamine(anhydrous)N-Acetylmuramic acid + H2O → N-Acetyl-D-glucosamine + 1,6-anhydrous-N-Acetylmuramate  (cytosol)
   Genes: WP_030005327.1

3. N-acetylglucosamine kinase (ACGAMK), EC 2.7.1.59
   N-Acetyl-D-glucosamine + ATP → N-Acetyl-D-glucosamine 6-phosphate + ADP + H+  (cytosol)

4. 1,6-anhydrous-N-Acetylmuramate kinase (ANHMK)
   1,6-anhydrous-N-Acetylmuramate + ATP + H2O → N-acetylmuramate 6-phosphate + ADP + H+  (cytosol)
   Genes: WP_030004260.1

Genes: WP_030005327.1, WP_030004260.1